# Glycolysis / Gluconeogenesis - Alternaria alternata
KEGG pathway aalt00010
Organism: Alternaria alternata (Eukaryotes > Fungi > Ascomycetes > Dothideomycetes)
The steps and any description are KEGG's general ones. This genome's genes are matched to them by orthology.
Class: Metabolism > Carbohydrate metabolism

Glycolysis is the process of converting glucose into pyruvate and generating small amounts of ATP (energy) and NADH (reducing power). It is a central pathway that produces important precursor metabolites: six-carbon compounds of glucose-6P and fructose-6P and three-carbon compounds of glycerone-P, glyceraldehyde-3P, glycerate-3P, phosphoenolpyruvate, and pyruvate. Acetyl-CoA, another important precursor metabolite, is produced by oxidative decarboxylation of pyruvate. When the enzyme genes of this pathway are examined in completely sequenced genomes, the reaction steps of three-carbon compounds from glycerone-P to pyruvate form a conserved core module, which is found in almost all organisms and which sometimes contains operon structures in bacterial genomes. Gluconeogenesis is a synthesis pathway of glucose from noncarbohydrate precursors. It is essentially a reversal of glycolysis with minor variations of alternative paths.

[Glycolysis (Embden-Meyerhof pathway), glucose => pyruvate (module M00001, complete in this genome)]
Step 1: alpha-D-Glucose => alpha-D-Glucose 6-phosphate. ATP + alpha-D-Glucose <=> ADP + alpha-D-Glucose 6-phosphate (R01786, EC 2.7.1.1). Catalysed by hexokinase: CC77DRAFT_1016116, CC77DRAFT_648740, CC77DRAFT_931421, CC77DRAFT_955437.
Step 2: alpha-D-Glucose 6-phosphate <=> D-Fructose 6-phosphate (R13199, EC 5.3.1.9). Catalysed by glucose-6-phosphate isomerase: CC77DRAFT_636933.
Step 3: D-Fructose 6-phosphate => D-Fructose 1,6-bisphosphate. ATP + D-Fructose 6-phosphate <=> ADP + D-Fructose 1,6-bisphosphate (R00756, EC 2.7.1.11). Catalysed by 6-phosphofructokinase 1: CC77DRAFT_1029009.
Step 4: D-Fructose 1,6-bisphosphate <=> Glycerone phosphate + D-Glyceraldehyde 3-phosphate (R01068, EC 4.1.2.13). Catalysed by fructose-bisphosphate aldolase, class II: CC77DRAFT_1017137, CC77DRAFT_436050, CC77DRAFT_563310.
Step 5: Glycerone phosphate <=> D-Glyceraldehyde 3-phosphate. D-Glyceraldehyde 3-phosphate <=> Glycerone phosphate (R01015, EC 5.3.1.1). Catalysed by triosephosphate isomerase (TIM): CC77DRAFT_584027, CC77DRAFT_647838.
Step 6: D-Glyceraldehyde 3-phosphate <=> 3-Phospho-D-glyceroyl phosphate. D-Glyceraldehyde 3-phosphate + Orthophosphate + NAD+ <=> 3-Phospho-D-glyceroyl phosphate + NADH + H+ (R01061, EC 1.2.1.12). Catalysed by glyceraldehyde 3-phosphate dehydrogenase (phosphorylating): CC77DRAFT_1011328.
Step 7: 3-Phospho-D-glyceroyl phosphate <=> 3-Phospho-D-glycerate. ATP + 3-Phospho-D-glycerate <=> ADP + 3-Phospho-D-glyceroyl phosphate (R01512, EC 2.7.2.3). Catalysed by phosphoglycerate kinase: CC77DRAFT_1019187.
Step 8: 3-Phospho-D-glycerate <=> 2-Phospho-D-glycerate. 2-Phospho-D-glycerate <=> 3-Phospho-D-glycerate (R01518, EC 5.4.2.12). Catalysed by 2,3-bisphosphoglycerate-independent phosphoglycerate mutase: CC77DRAFT_1037772.
Step 9: 2-Phospho-D-glycerate <=> Phosphoenolpyruvate. 2-Phospho-D-glycerate <=> Phosphoenolpyruvate + H2O (R00658, EC 4.2.1.11). Catalysed by enolase 1/2/3: CC77DRAFT_949988.
Step 10: Phosphoenolpyruvate => Pyruvate. ATP + Pyruvate <=> ADP + Phosphoenolpyruvate (R00200, EC 2.7.1.40). Catalysed by pyruvate kinase: CC77DRAFT_60210.

[Further reactions]
D-Fructose 1,6-bisphosphate => D-Fructose 6-phosphate. D-Fructose 1,6-bisphosphate + H2O <=> D-Fructose 6-phosphate + Orthophosphate (R00762, EC 3.1.3.11). Catalysed by fructose-1,6-bisphosphatase I: CC77DRAFT_1050261.
Pyruvate + Thiamin diphosphate => 2-(alpha-Hydroxyethyl)thiamine diphosphate. Pyruvate + Thiamin diphosphate <=> 2-(alpha-Hydroxyethyl)thiamine diphosphate + CO2 (R00014, EC 1.2.4.1, 4.1.1.1). Catalysed by pyruvate dehydrogenase E1 component subunit alpha: CC77DRAFT_925784; pyruvate dehydrogenase E1 component subunit beta: CC77DRAFT_1012555; pyruvate decarboxylase: CC77DRAFT_1016629, CC77DRAFT_1018183.
2-(alpha-Hydroxyethyl)thiamine diphosphate + Enzyme N6-(lipoyl)lysine <=> [Dihydrolipoyllysine-residue acetyltransferase] S-acetyldihydrolipoyllysine + Thiamin diphosphate (R03270, EC 1.2.4.1). Catalysed by pyruvate dehydrogenase E1 component subunit alpha: CC77DRAFT_925784; pyruvate dehydrogenase E1 component subunit beta: CC77DRAFT_1012555.
[Dihydrolipoyllysine-residue acetyltransferase] S-acetyldihydrolipoyllysine <=> Acetyl-CoA + Enzyme N6-(dihydrolipoyl)lysine. Acetyl-CoA + Enzyme N6-(dihydrolipoyl)lysine <=> CoA + [Dihydrolipoyllysine-residue acetyltransferase] S-acetyldihydrolipoyllysine (R02569, EC 2.3.1.12). Catalysed by pyruvate dehydrogenase E2 component (dihydrolipoyllysine-residue acetyltransferase): CC77DRAFT_938523.
beta-D-Glucose => beta-D-Glucose 6-phosphate. ATP + beta-D-Glucose <=> ADP + beta-D-Glucose 6-phosphate (R01600, EC 2.7.1.1). Catalysed by hexokinase: CC77DRAFT_1016116, CC77DRAFT_648740, CC77DRAFT_931421, CC77DRAFT_955437.
alpha-D-Glucose 6-phosphate <=> beta-D-Glucose 6-phosphate (R02739, EC 5.3.1.9). Catalysed by glucose-6-phosphate isomerase: CC77DRAFT_636933.
alpha-D-Glucose 6-phosphate <=> beta-D-Fructose 6-phosphate (R02740, EC 5.3.1.9). Catalysed by glucose-6-phosphate isomerase: CC77DRAFT_636933.
2-(alpha-Hydroxyethyl)thiamine diphosphate => Acetaldehyde. Acetaldehyde + Thiamin diphosphate <=> 2-(alpha-Hydroxyethyl)thiamine diphosphate (R00755, EC 4.1.1.1). Catalysed by pyruvate decarboxylase: CC77DRAFT_1016629, CC77DRAFT_1018183.
(S)-Lactate <=> Pyruvate. (S)-Lactate + NAD+ <=> Pyruvate + NADH + H+ (R00703, EC 1.1.1.27). Catalysed by L-lactate dehydrogenase: CC77DRAFT_286654, CC77DRAFT_844199.
Ethanol <=> Acetaldehyde. Ethanol + NADP+ <=> Acetaldehyde + NADPH + H+ (R00746, EC 1.1.1.2). Catalysed by alcohol dehydrogenase (NADP+): CC77DRAFT_1018892, CC77DRAFT_1056221, CC77DRAFT_404246, CC77DRAFT_407888, CC77DRAFT_926401.
Ethanol <=> Acetaldehyde. Ethanol + NAD+ <=> Acetaldehyde + NADH + H+ (R00754, EC 1.1.1.1). Catalysed by S-(hydroxymethyl)glutathione dehydrogenase / alcohol dehydrogenase: CC77DRAFT_1023456; alcohol dehydrogenase, propanol-preferring: CC77DRAFT_1004828, CC77DRAFT_1015359, CC77DRAFT_1049514, CC77DRAFT_1056166, CC77DRAFT_1061011, CC77DRAFT_121834, CC77DRAFT_936871.

[Compounds on the reference map, across all species]
Pyruvate; Acetyl-CoA; D-Glucose; Acetate; Oxaloacetate; Thiamin diphosphate; Phosphoenolpyruvate; Acetaldehyde; D-Fructose 6-phosphate; D-Glucose 1-phosphate; Glycerone phosphate; D-Glyceraldehyde 3-phosphate; (S)-Lactate; 3-Phospho-D-glycerate; beta-D-Glucose; 3-Phospho-D-glyceroyl phosphate; alpha-D-Glucose; D-Fructose 1,6-bisphosphate; Ethanol; 2-Phospho-D-glycerate; alpha-D-Glucose 6-phosphate; 2,3-Bisphospho-D-glycerate; beta-D-Glucose 6-phosphate; Salicin; 2-(alpha-Hydroxyethyl)thiamine diphosphate; Arbutin; Arbutin 6-phosphate; Salicin 6-phosphate; Enzyme N6-(lipoyl)lysine; Enzyme N6-(dihydrolipoyl)lysine; [Dihydrolipoyllysine-residue acetyltransferase] S-acetyldihydrolipoyllysine

[Modules complete in this genome]
Glycolysis, core module involving three-carbon compounds (M00002)
Gluconeogenesis, oxaloacetate => fructose-6P (M00003)
Glycolysis (Embden-Meyerhof pathway), glucose => pyruvate (M00001)

[Related pathways]
Citrate cycle (TCA cycle); Pentose phosphate pathway; Starch and sucrose metabolism; Pyruvate metabolism; Propanoate metabolism; Carbon fixation by Calvin cycle
